A KEGG organism pathway
Organism: Levilactobacillus koreensis (Prokaryotes > Bacteria > Bacilli > Levilactobacillus)
Derived from the reference map by orthology, which does not show that the pathway is active here.

Reaction sequence 1 (genes listed for only part of it):
(1) Ammonia => L-Glutamine. ATP + L-Glutamate + Ammonia <=> ADP + Orthophosphate + L-Glutamine (R00253, EC 6.3.1.2). Catalysed by glutamine synthetase: ABN16_13470.
(2) L-Glutamine => Carbamoyl phosphate. 2 ATP + L-Glutamine + HCO3- + H2O <=> 2 ADP + Orthophosphate + L-Glutamate + Carbamoyl phosphate (R00575, EC 6.3.5.5). Catalysed by carbamoyl-phosphate synthase large subunit: ABN16_12770; carbamoyl-phosphate synthase small subunit: ABN16_12775.
(3) Carbamoyl phosphate => L-Citrulline. Carbamoyl phosphate + L-Ornithine <=> Orthophosphate + L-Citrulline (R01398, EC 2.1.3.3). Catalysed by ornithine carbamoyltransferase: ABN16_03070.
(4) L-Citrulline => N-(L-Arginino)succinate. Reaction R01954. No gene is listed for this step.
(5) N-(L-Arginino)succinate => L-Arginine. Reaction R01086. No gene is listed for this step.
(6) L-Arginine => CO2 + Ammonia. Reaction R13308. No gene is listed for this step.

Further reactions:
Ammonia <=> Carbamoyl phosphate. ATP + Ammonia + HCO3- <=> ADP + Carbamoyl phosphate + H2O (R00150, EC 2.7.2.2). Catalysed by carbamate kinase: ABN16_03065.
L-Glutamine => Ammonia. L-Glutamine + H2O <=> L-Glutamate + Ammonia (R00256, EC 6.3.5.5). Catalysed by carbamoyl-phosphate synthase large subunit: ABN16_12770; carbamoyl-phosphate synthase small subunit: ABN16_12775.

This pathway is Arginine biosynthesis - Levilactobacillus koreensis.
KEGG pathway lko00220
Class: Metabolism > Amino acid metabolism
